# D-Amino acid metabolism - Halobacillus mangrovi
KEGG pathway hmn00470
Organism: Halobacillus mangrovi (Prokaryotes > Bacteria > Bacilli > Halobacillus)
Projected from a reference pathway through KEGG orthologs, so not all of it need apply to this organism.
Class: Metabolism > Metabolism of other amino acids

## Reactions
D-Ornithine <=> 5-Amino-2-oxopentanoic acid. D-Ornithine + 2-Oxo acid <=> 5-Amino-2-oxopentanoic acid + D-Amino acid (R02459, EC 2.6.1.21). Catalysed by D-alanine transaminase: HM131_15475.
D-Arginine <=> 5-Guanidino-2-oxopentanoate. D-Arginine + 2-Oxo acid <=> 5-Guanidino-2-oxopentanoate + D-Amino acid (R02924, EC 2.6.1.21). Catalysed by D-alanine transaminase: HM131_15475.
L-Alanine <=> D-Alanine (R00401, EC 5.1.1.1). Catalysed by alanine racemase: HM131_19320.
D-Alanine <=> Pyruvate. D-Alanine + 2-Oxoglutarate <=> Pyruvate + D-Glutamate (R01148, EC 2.6.1.21). Catalysed by D-alanine transaminase: HM131_15475.
D-Alanine => D-Alanyl-D-alanine. ATP + 2 D-Alanine <=> ADP + Orthophosphate + D-Alanyl-D-alanine (R01150, EC 6.3.2.4). Catalysed by D-alanine-D-alanine ligase: HM131_10415.
D-Alanine <=> Pyruvate. D-Amino acid + Pyruvate <=> 2-Oxo acid + D-Alanine (R01344, EC 2.6.1.21). Catalysed by D-alanine transaminase: HM131_15475.
L-Aspartate <=> D-Aspartate (R00491, EC 5.1.1.13). Catalysed by aspartate racemase: HM131_02530.
D-Glutamine => D-Glutamate. D-Glutamine + H2O <=> D-Glutamate + Ammonia (R01579, EC 3.5.1.2). Catalysed by phosphoribosylformylglycinamidine synthase subunit PurQ / glutaminase: HM131_17870.
D-Glutamate => UDP-N-acetylmuramoyl-L-alanyl-D-glutamate. ATP + UDP-N-acetylmuramoyl-L-alanine + D-Glutamate <=> ADP + Orthophosphate + UDP-N-acetylmuramoyl-L-alanyl-D-glutamate (R02783, EC 6.3.2.9). Catalysed by UDP-N-acetylmuramoylalanine--D-glutamate ligase: HM131_12270.
N-Acetyl-D-glutamate <=> N-Acetyl-L-glutamate (R13097, EC 5.1.1.25). Catalysed by L-Ala-D/L-Glu epimerase / N-acetyl-D-glutamate racemase: HM131_01555.
L-Glutamate <=> D-Glutamate (R00260, EC 5.1.1.3). Catalysed by glutamate racemase: HM131_08460.
D-Phenylalanine <=> Phenylpyruvate. D-Phenylalanine + 2-Oxoglutarate <=> Phenylpyruvate + D-Glutamate (R01582, EC 2.6.1.21). Catalysed by D-alanine transaminase: HM131_15475.
LL-2,6-Diaminoheptanedioate <=> meso-2,6-Diaminoheptanedioate (R02735, EC 5.1.1.7). Catalysed by diaminopimelate epimerase: HM131_13820.
meso-2,6-Diaminoheptanedioate => L-Lysine. meso-2,6-Diaminoheptanedioate <=> L-Lysine + CO2 (R00451, EC 4.1.1.20). Catalysed by diaminopimelate decarboxylase: HM131_10255.
D-Lysine => 6-Amino-2-oxohexanoate. D-Lysine + 2-Oxo acid <=> 6-Amino-2-oxohexanoate + D-Amino acid (R02851, EC 2.6.1.21). Catalysed by D-alanine transaminase: HM131_15475.

## Other genes on the map
HM131_12485: glutaminase
HM131_20160: glutaminase
